Organism: Echinostoma caproni. Proteins placed by automatic annotation (unreviewed entries).

Sub-pathway: acetoacetate from (S)-3-hydroxy-3-methylglutaryl-CoA
Step 1 of 1: hydroxymethylglutaryl-CoA lyase (EC 4.1.3.4). Genes: ECPE_LOCUS15431 (A0A3P8L7G5)
  (3S)-3-hydroxy-3-methylglutaryl-CoA = acetoacetate + acetyl-CoA [RHEA:24404]

Pathway: (S)-3-hydroxy-3-methylglutaryl-CoA degradation (metabolic intermediate metabolism) in Echinostoma caproni.
